Tetrahydrofolate interconversion in Bradyrhizobium diazoefficiens USDA 110

Class: One-carbon metabolism. Proteins placed by automatic annotation (unreviewed entries).

Member: glycine hydroxymethyltransferase (EC 2.1.2.1). Genes: glyA (Q89HS7)
  (6R)-5,10-methylene-5,6,7,8-tetrahydrofolate + glycine + H2O = (6S)-5,6,7,8-tetrahydrofolate + L-serine [RHEA:15481]
Member: methylenetetrahydrofolate reductase (NADH) (EC 1.5.1.54); methylenetetrahydrofolate reductase [NAD(P)H] (EC 1.5.1.20). Genes: metF (Q89UJ7)
  (6S)-5-methyl-5,6,7,8-tetrahydrofolate + NAD(+) = (6R)-5,10-methylene-5,6,7,8-tetrahydrofolate + NADH + H(+) [RHEA:19821]
